Steroid biosynthesis - Rhodococcus erythropolis CCM2595
KEGG pathway rey00100
Organism: Rhodococcus erythropolis CCM2595 (Prokaryotes > Bacteria > Actinomycetota > Rhodococcus)
The steps and any description are KEGG's general ones. This genome's genes are matched to them by orthology.
Class: Metabolism > Lipid metabolism

## Reactions
* Obtusifoliol => 4alpha-Methyl-5alpha-ergosta-8,14,24(28)-trien-3beta-ol. Obtusifoliol + 3 [Reduced NADPH---hemoprotein reductase] + 3 Oxygen <=> 4alpha-Methyl-5alpha-ergosta-8,14,24(28)-trien-3beta-ol + Formate + 3 [Oxidized NADPH---hemoprotein reductase] + 4 H2O (R05731, EC 1.14.14.154). Catalysed by sterol 14alpha-demethylase: O5Y_15560.
* Lanosterol => 4,4-Dimethyl-5alpha-cholesta-8,14,24-trien-3beta-ol. Lanosterol + 3 [Reduced NADPH---hemoprotein reductase] + 3 Oxygen <=> 4,4-Dimethyl-5alpha-cholesta-8,14,24-trien-3beta-ol + Formate + 3 [Oxidized NADPH---hemoprotein reductase] + 4 H2O (R05640, EC 1.14.14.154). Catalysed by sterol 14alpha-demethylase: O5Y_15560.
* Lanosterol => 4,4-Dimethyl-5alpha-cholesta-8,14,24-trien-3beta-ol. Lanosterol + 6 Reduced ferredoxin + 6 H+ + 3 Oxygen <=> 4,4-Dimethyl-5alpha-cholesta-8,14,24-trien-3beta-ol + Formate + 6 Oxidized ferredoxin + 4 H2O (R12323, EC 1.14.15.36). Catalysed by sterol 14alpha-demethylase: O5Y_15560.
